A KEGG organism pathway
Organism: Bifidobacterium pseudocatenulatum (Prokaryotes > Bacteria > Actinomycetota > Bifidobacterium)
Genes are placed on KEGG's reference pathway by orthology. The organism may not use every step.

[Reaction sequence 1]
(1) Pyruvate => (S)-2-Acetolactate. (S)-2-Acetolactate + CO2 <=> 2 Pyruvate (R00226, EC 2.2.1.6). Catalysed by acetolactate synthase I/II/III large subunit: BBPC_0227; acetolactate synthase I/III small subunit: BBPC_0226.
(2) (S)-2-Acetolactate <=> 3-Hydroxy-3-methyl-2-oxobutanoic acid (R05071, EC 1.1.1.86). Catalysed by ketol-acid reductoisomerase: BBPC_0074, BBPC_0075.
(3) 3-Hydroxy-3-methyl-2-oxobutanoic acid <=> (R)-2,3-Dihydroxy-3-methylbutanoate. (R)-2,3-Dihydroxy-3-methylbutanoate + NADP+ <=> 3-Hydroxy-3-methyl-2-oxobutanoic acid + NADPH + H+ (R04440, EC 1.1.1.86). Catalysed by ketol-acid reductoisomerase: BBPC_0074, BBPC_0075.
- Alternative to steps 2-3: (S)-2-Acetolactate => (R)-2,3-Dihydroxy-3-methylbutanoate. (R)-2,3-Dihydroxy-3-methylbutanoate + NADP+ <=> (S)-2-Acetolactate + NADPH + H+ (R04439, EC 1.1.1.86). Catalysed by ketol-acid reductoisomerase: BBPC_0074, BBPC_0075.
(4) (R)-2,3-Dihydroxy-3-methylbutanoate => 3-Methyl-2-oxobutanoic acid. (R)-2,3-Dihydroxy-3-methylbutanoate <=> 3-Methyl-2-oxobutanoic acid + H2O (R04441, EC 4.2.1.9). Catalysed by dihydroxy-acid dehydratase: BBPC_0592.
(5) 3-Methyl-2-oxobutanoic acid => L-Valine. L-Valine + 2-Oxoglutarate <=> 3-Methyl-2-oxobutanoic acid + L-Glutamate (R01214, EC 2.6.1.42). Catalysed by branched-chain amino acid aminotransferase: BBPC_0842.
(6) New starting compound: 2-Oxobutanoate => (S)-2-Aceto-2-hydroxybutanoate. Pyruvate + 2-Oxobutanoate <=> (S)-2-Aceto-2-hydroxybutanoate + CO2 (R08648, EC 2.2.1.6). Catalysed by acetolactate synthase I/II/III large subunit: BBPC_0227; acetolactate synthase I/III small subunit: BBPC_0226.
(7) (S)-2-Aceto-2-hydroxybutanoate <=> (R)-3-Hydroxy-3-methyl-2-oxopentanoate (R05069, EC 1.1.1.86). Catalysed by ketol-acid reductoisomerase: BBPC_0074, BBPC_0075.
(8) (R)-3-Hydroxy-3-methyl-2-oxopentanoate <=> (R)-2,3-Dihydroxy-3-methylpentanoate. (R)-2,3-Dihydroxy-3-methylpentanoate + NADP+ <=> (R)-3-Hydroxy-3-methyl-2-oxopentanoate + NADPH + H+ (R05068, EC 1.1.1.86). Catalysed by ketol-acid reductoisomerase: BBPC_0074, BBPC_0075.
(9) (R)-2,3-Dihydroxy-3-methylpentanoate => (S)-3-Methyl-2-oxopentanoic acid. (R)-2,3-Dihydroxy-3-methylpentanoate <=> (S)-3-Methyl-2-oxopentanoic acid + H2O (R05070, EC 4.2.1.9). Catalysed by dihydroxy-acid dehydratase: BBPC_0592.
(10) (S)-3-Methyl-2-oxopentanoic acid => L-Isoleucine. L-Isoleucine + 2-Oxoglutarate <=> (S)-3-Methyl-2-oxopentanoic acid + L-Glutamate (R02199, EC 2.6.1.42). Catalysed by branched-chain amino acid aminotransferase: BBPC_0842.

[Reaction sequence 2]
(1) 3-Methyl-2-oxobutanoic acid + Acetyl-CoA => alpha-Isopropylmalate. alpha-Isopropylmalate + CoA <=> Acetyl-CoA + 3-Methyl-2-oxobutanoic acid + H2O (R01213, EC 2.3.3.13). Catalysed by 2-isopropylmalate synthase: BBPC_0155.
(2) alpha-Isopropylmalate <=> (2R,3S)-3-Isopropylmalate. alpha-Isopropylmalate <=> 2-Isopropylmaleate + H2O (R03968, EC 4.2.1.33). Catalysed by 3-isopropylmalate/(R)-2-methylmalate dehydratase large subunit: BBPC_0188; 3-isopropylmalate/(R)-2-methylmalate dehydratase small subunit: BBPC_0189. Then: (2R,3S)-3-Isopropylmalate <=> 2-Isopropylmaleate + H2O (R04001, EC 4.2.1.33). Catalysed by 3-isopropylmalate/(R)-2-methylmalate dehydratase large subunit: BBPC_0188; 3-isopropylmalate/(R)-2-methylmalate dehydratase small subunit: BBPC_0189.
(3) (2R,3S)-3-Isopropylmalate => 4-Methyl-2-oxopentanoate. (2R,3S)-3-Isopropylmalate + NAD+ <=> (2S)-2-Isopropyl-3-oxosuccinate + NADH + H+ (R04426, EC 1.1.1.85). Catalysed by 3-isopropylmalate dehydrogenase: BBPC_1469. Then: 4-Methyl-2-oxopentanoate + CO2 <=> (2S)-2-Isopropyl-3-oxosuccinate (R01652). Non-enzymatic.

[Reaction sequence 3 (genes listed for only part of it)]
(1) Pyruvate => (R)-2-Methylmalate. Reaction R07399. No gene is listed for this step.
(2) (R)-2-Methylmalate => 2-Methylmaleate. (R)-2-Methylmalate <=> 2-Methylmaleate + H2O (R03896, EC 4.2.1.35). Catalysed by 3-isopropylmalate/(R)-2-methylmalate dehydratase large subunit: BBPC_0188; 3-isopropylmalate/(R)-2-methylmalate dehydratase small subunit: BBPC_0189.
(3) 2-Methylmaleate => D-erythro-3-Methylmalate. 2-Methylmaleate + H2O <=> D-erythro-3-Methylmalate (R03898, EC 4.2.1.35). Catalysed by 3-isopropylmalate/(R)-2-methylmalate dehydratase large subunit: BBPC_0188; 3-isopropylmalate/(R)-2-methylmalate dehydratase small subunit: BBPC_0189.
(4) D-erythro-3-Methylmalate => 2-Oxobutanoate. 2-Oxobutanoate + CO2 + NADH + H+ <=> D-erythro-3-Methylmalate + NAD+ (R00994, EC 1.1.1.85). Catalysed by 3-isopropylmalate dehydrogenase: BBPC_1469.

[Further reactions]
- L-Threonine => 2-Oxobutanoate. L-Threonine <=> 2-Oxobutanoate + Ammonia (R00996, EC 4.3.1.19). Catalysed by threonine dehydratase: BBPC_1791, BBPC_1806.
- 3-Methyl-2-oxobutanoic acid <=> L-Valine. L-Valine + Pyruvate <=> 3-Methyl-2-oxobutanoic acid + L-Alanine (R01215, EC 2.6.1.66). Catalysed by alanine-synthesizing transaminase: BBPC_0939.
- L-Leucine <=> 4-Methyl-2-oxopentanoate. L-Leucine + 2-Oxoglutarate <=> 4-Methyl-2-oxopentanoate + L-Glutamate (R01090, EC 2.6.1.42). Catalysed by branched-chain amino acid aminotransferase: BBPC_0842.

Name of this pathway: Valine, leucine and isoleucine biosynthesis - Bifidobacterium pseudocatenulatum
KEGG pathway bpsc00290
Class: Metabolism > Amino acid metabolism

[Modules complete in this genome]
- Valine/isoleucine biosynthesis, pyruvate => valine / 2-oxobutanoate => isoleucine (M00019)
- Isoleucine biosynthesis, threonine => 2-oxobutanoate => isoleucine (M00570)
- Leucine biosynthesis, 2-oxoisovalerate => 2-oxoisocaproate (M00432)
